Organism: Homo sapiens

Predicted complexes listed under this subunit:
1. [this subunit], SAXO4 [hu.MAP3]

Subunit: GPX1